Pathway: Valine, leucine and isoleucine biosynthesis - Corynebacterium gottingense
KEGG pathway cgoi00290
Organism: Corynebacterium gottingense (Prokaryotes > Bacteria > Actinomycetota > Corynebacterium)
Projected from a reference pathway through KEGG orthologs, so not all of it need apply to this organism.
Only part of this genome's gene assignments is listed here.
Class: Metabolism > Amino acid metabolism

Valine/isoleucine biosynthesis, pyruvate => valine / 2-oxobutanoate => isoleucine (module M00019, complete in this genome):
Step 1: Pyruvate => (S)-2-Acetolactate. (S)-2-Acetolactate + CO2 <=> 2 Pyruvate (R00226, EC 2.2.1.6). Catalysed by acetolactate synthase I/II/III large subunit: ilvB (CGOTT_05180); acetolactate synthase I/III small subunit: ilvH (CGOTT_05185).
Step 2: (S)-2-Acetolactate <=> 3-Hydroxy-3-methyl-2-oxobutanoic acid (R05071, EC 1.1.1.86). Catalysed by ketol-acid reductoisomerase: ilvC (CGOTT_05190).
Step 3: 3-Hydroxy-3-methyl-2-oxobutanoic acid <=> (R)-2,3-Dihydroxy-3-methylbutanoate. (R)-2,3-Dihydroxy-3-methylbutanoate + NADP+ <=> 3-Hydroxy-3-methyl-2-oxobutanoic acid + NADPH + H+ (R04440, EC 1.1.1.86). Catalysed by ketol-acid reductoisomerase: ilvC.
Alternative to steps 2-3: (S)-2-Acetolactate => (R)-2,3-Dihydroxy-3-methylbutanoate. (R)-2,3-Dihydroxy-3-methylbutanoate + NADP+ <=> (S)-2-Acetolactate + NADPH + H+ (R04439, EC 1.1.1.86). Catalysed by ketol-acid reductoisomerase: ilvC.
Step 4: (R)-2,3-Dihydroxy-3-methylbutanoate => 3-Methyl-2-oxobutanoic acid. (R)-2,3-Dihydroxy-3-methylbutanoate <=> 3-Methyl-2-oxobutanoic acid + H2O (R04441, EC 4.2.1.9). Catalysed by dihydroxy-acid dehydratase: ilvD (CGOTT_05130).
Step 5: 3-Methyl-2-oxobutanoic acid => L-Valine. L-Valine + 2-Oxoglutarate <=> 3-Methyl-2-oxobutanoic acid + L-Glutamate (R01214, EC 2.6.1.42). Catalysed by branched-chain amino acid aminotransferase: ilvE (CGOTT_08045).
Step 6: New starting compound: 2-Oxobutanoate => (S)-2-Aceto-2-hydroxybutanoate. Pyruvate + 2-Oxobutanoate <=> (S)-2-Aceto-2-hydroxybutanoate + CO2 (R08648, EC 2.2.1.6). Catalysed by acetolactate synthase I/II/III large subunit: ilvB; acetolactate synthase I/III small subunit: ilvH.
Step 7: (S)-2-Aceto-2-hydroxybutanoate <=> (R)-3-Hydroxy-3-methyl-2-oxopentanoate (R05069, EC 1.1.1.86). Catalysed by ketol-acid reductoisomerase: ilvC.
Step 8: (R)-3-Hydroxy-3-methyl-2-oxopentanoate <=> (R)-2,3-Dihydroxy-3-methylpentanoate. (R)-2,3-Dihydroxy-3-methylpentanoate + NADP+ <=> (R)-3-Hydroxy-3-methyl-2-oxopentanoate + NADPH + H+ (R05068, EC 1.1.1.86). Catalysed by ketol-acid reductoisomerase: ilvC.
Step 9: (R)-2,3-Dihydroxy-3-methylpentanoate => (S)-3-Methyl-2-oxopentanoic acid. (R)-2,3-Dihydroxy-3-methylpentanoate <=> (S)-3-Methyl-2-oxopentanoic acid + H2O (R05070, EC 4.2.1.9). Catalysed by dihydroxy-acid dehydratase: ilvD.
Step 10: (S)-3-Methyl-2-oxopentanoic acid => L-Isoleucine. L-Isoleucine + 2-Oxoglutarate <=> (S)-3-Methyl-2-oxopentanoic acid + L-Glutamate (R02199, EC 2.6.1.42). Catalysed by branched-chain amino acid aminotransferase: ilvE.

Leucine biosynthesis, 2-oxoisovalerate => 2-oxoisocaproate (module M00432, complete in this genome):
Step 1: 3-Methyl-2-oxobutanoic acid + Acetyl-CoA => alpha-Isopropylmalate. alpha-Isopropylmalate + CoA <=> Acetyl-CoA + 3-Methyl-2-oxobutanoic acid + H2O (R01213, EC 2.3.3.13). Catalysed by 2-isopropylmalate synthase: leuA (CGOTT_00730).
Step 2: alpha-Isopropylmalate <=> (2R,3S)-3-Isopropylmalate. alpha-Isopropylmalate <=> 2-Isopropylmaleate + H2O (R03968, EC 4.2.1.33). Catalysed by 3-isopropylmalate/(R)-2-methylmalate dehydratase large subunit: leuC (CGOTT_05305); 3-isopropylmalate/(R)-2-methylmalate dehydratase small subunit: leuD (CGOTT_05310). Then: (2R,3S)-3-Isopropylmalate <=> 2-Isopropylmaleate + H2O (R04001, EC 4.2.1.33). Catalysed by 3-isopropylmalate/(R)-2-methylmalate dehydratase large subunit: leuC; 3-isopropylmalate/(R)-2-methylmalate dehydratase small subunit: leuD.
Step 3: (2R,3S)-3-Isopropylmalate => 4-Methyl-2-oxopentanoate. (2R,3S)-3-Isopropylmalate + NAD+ <=> (2S)-2-Isopropyl-3-oxosuccinate + NADH + H+ (R04426, EC 1.1.1.85). Catalysed by 3-isopropylmalate dehydrogenase: leuB (CGOTT_05220). Then: 4-Methyl-2-oxopentanoate + CO2 <=> (2S)-2-Isopropyl-3-oxosuccinate (R01652). Non-enzymatic.

Isoleucine biosynthesis, pyruvate => 2-oxobutanoate (module M00535, partly present):
Step 1: Pyruvate => (R)-2-Methylmalate. Reaction R07399.
Step 2: (R)-2-Methylmalate => 2-Methylmaleate. (R)-2-Methylmalate <=> 2-Methylmaleate + H2O (R03896, EC 4.2.1.35). Catalysed by 3-isopropylmalate/(R)-2-methylmalate dehydratase large subunit: leuC; 3-isopropylmalate/(R)-2-methylmalate dehydratase small subunit: leuD.
Step 3: 2-Methylmaleate => D-erythro-3-Methylmalate. 2-Methylmaleate + H2O <=> D-erythro-3-Methylmalate (R03898, EC 4.2.1.35). Catalysed by 3-isopropylmalate/(R)-2-methylmalate dehydratase large subunit: leuC; 3-isopropylmalate/(R)-2-methylmalate dehydratase small subunit: leuD.
Step 4: D-erythro-3-Methylmalate => 2-Oxobutanoate. 2-Oxobutanoate + CO2 + NADH + H+ <=> D-erythro-3-Methylmalate + NAD+ (R00994, EC 1.1.1.85). Catalysed by 3-isopropylmalate dehydrogenase: leuB.

Further reactions:
L-Threonine => 2-Oxobutanoate. L-Threonine <=> 2-Oxobutanoate + Ammonia (R00996, EC 4.3.1.19). Catalysed by threonine dehydratase: ilvA (CGOTT_07720).
3-Methyl-2-oxobutanoic acid <=> L-Valine. L-Valine + Pyruvate <=> 3-Methyl-2-oxobutanoic acid + L-Alanine (R01215, EC 2.6.1.66). Catalysed by alanine-synthesizing transaminase: alaA (CGOTT_10625).
L-Leucine <=> 4-Methyl-2-oxopentanoate. L-Leucine + 2-Oxoglutarate <=> 4-Methyl-2-oxopentanoate + L-Glutamate (R01090, EC 2.6.1.42). Catalysed by branched-chain amino acid aminotransferase: ilvE.

Modules complete in this genome:
Valine/isoleucine biosynthesis, pyruvate => valine / 2-oxobutanoate => isoleucine (M00019)
Isoleucine biosynthesis, threonine => 2-oxobutanoate => isoleucine (M00570)
Leucine biosynthesis, 2-oxoisovalerate => 2-oxoisocaproate (M00432)
